Organism: Mus musculus (translated from human by orthology)
Modification: phosphorylation

Substrates and sites (the sources may list a subunit or partner of the modifying enzyme):
- Ccnd3: Thr283 [PhosphoSite, phosphoELM]
- Dlg1: Ser122 [PhosphoSite]; Ser158 [PhosphoSite]; Ser162 [PhosphoSite]; Thr209 [PhosphoSite]
- Eef2k: Ser358 [HPRD, KEA, NCI-PID, PhosphoSite, REACH, SIGNOR, dbPTM, phosphoELM; PMID 11500363, 12171600, 14709557, 18337751]; Ser395 [HPRD, KEA, PhosphoNetworks, PhosphoSite, SIGNOR, phosphoELM; PMID 12171600, 14709557, 11500363]
- Hsf1: Ser303 [PhosphoSite]; Ser307 [PhosphoSite]; Ser326 [PhosphoSite]
- Isl1: Ser269 [PhosphoSite]
- Kat5: Thr106 [PhosphoSite]; Thr158 [PhosphoSite]
- Krt8: Ser80 [SIGNOR; PMID 11788583]
- Mapt: Thr504 [PhosphoSite]; Thr509 [PhosphoSite]; Ser688 [NCI-PID, PhosphoSite; PMID 9199504, 9202310]; Ser696 [PhosphoSite]
- Prkd1: Ser203 [PhosphoSite]; Ser206 [PhosphoSite]; Ser255 [PhosphoSite]; Ser403 [PhosphoSite, dbPTM; PMID 19135240, 19369195, 19413330]; Ser407 [PhosphoSite, dbPTM; PMID 19135240, 19369195, 19413330]; Ser748 [PhosphoSite]
- Rcsd1: Ser68 [SIGNOR; PMID 15850461]; Ser108 [SIGNOR, dbPTM; PMID 15850461, 19690332]
- Sqstm1: Thr269 [PhosphoSite, Sparser; PMID 27404485, 27768885, 34930105]; Thr272 [PhosphoSite, Sparser; PMID 27404485, 27768885, 32799865, 34930105]
- Stmn1: Ser25 [HPRD, KEA, NCI-PID, PhosphoNetworks, PhosphoSite, SIGNOR, phosphoELM; PMID 11135364, 16083285, 16094384, 16964243, 17081983, 8125092, 8245003, 8325880, 8376365, 94064639, 9731215]; Ser38 [HPRD, KEA, NCI-PID, PhosphoNetworks, PhosphoSite, SIGNOR, phosphoELM; PMID 16427064, 16964243, 17081983, 8125092, 8245003, 8325880, 8325881, 8376365, 93315482, 9731215]
- Tp53bp1: Thr1606 [SIGNOR; PMID 24703952]

Enzyme: Mapk13
Protein name: Mitogen-activated protein kinase 13